AGORA2 Gottschalkia acidurici 9a: Glycine, serine, alanine, and threonine metabolism
Organism: Gottschalkia acidurici 9a
13 reactions and 14 genes.
Reactions are grouped by the subsystem they have in other AGORA2 strains.

reaction | equation | compartment | EC | gene rule | PMID
ASPKi: aspartate kinase, irreversible | L-aspartate + ATP => 4-Phospho-L-aspartate + ADP | cytoplasm | - | Gottschalkia_acidurici_9a__.RAST.CDS.1208 or Gottschalkia_acidurici_9a__.RAST.CDS.67 | -
ASAD: aspartate-semialdehyde dehydrogenase | L-Aspartate 4-semialdehyde + NADP+ + phosphate <=> 4-Phospho-L-aspartate + H+ + NADPH | cytoplasm | 1.2.1.11 | Gottschalkia_acidurici_9a__.RAST.CDS.1207 | -
GHMT2: glycine hydroxymethyltransferase | L-serine + 5,6,7,8-Tetrahydrofolate => Glycine + H2O + 5,10-Methylenetetrahydrofolate | cytoplasm | - | Gottschalkia_acidurici_9a__.RAST.CDS.1804 | -
GCCa: glycine-cleavage complex | Glycine + H+ + Lipoylprotein => S-Aminomethyldihydrolipoylprotein + CO2 | cytoplasm | 1.4.4.2 | Gottschalkia_acidurici_9a__.RAST.CDS.77 or Gottschalkia_acidurici_9a__.RAST.CDS.76 | -
GCCb: glycine cleavage complex | S-Aminomethyldihydrolipoylprotein + 5,6,7,8-Tetrahydrofolate => Dihydrolipolprotein + 5,10-Methylenetetrahydrofolate + Ammonium | cytoplasm | 2.1.2.10 | Gottschalkia_acidurici_9a__.RAST.CDS.75 and Gottschalkia_acidurici_9a__.RAST.CDS.74 | -
GCCc: glycine-cleavage complex | Dihydrolipolprotein + NAD+ => H+ + Lipoylprotein + NADH | cytoplasm | 1.8.1.4 | (Gottschalkia_acidurici_9a__.RAST.CDS.75 and unknown gene) or (Gottschalkia_acidurici_9a__.RAST.CDS.77 and Gottschalkia_acidurici_9a__.RAST.CDS.75 and Gottschalkia_acidurici_9a__.RAST.CDS.76) | -
HSDx: homoserine dehydrogenase (NADH) | L-homoserine + NAD+ <=> L-Aspartate 4-semialdehyde + H+ + NADH | cytoplasm | 1.1.1.3 | Gottschalkia_acidurici_9a__.RAST.CDS.68 | -
HSDy: homoserine dehydrogenase (NADPH) | L-homoserine + NADP+ <=> L-Aspartate 4-semialdehyde + H+ + NADPH | cytoplasm | 1.1.1.3 | Gottschalkia_acidurici_9a__.RAST.CDS.68 | -
HSK: homoserine kinase | ATP + L-homoserine => ADP + H+ + O-phosphonato-L-homoserine(2-) | cytoplasm | 2.7.1.39 | Gottschalkia_acidurici_9a__.RAST.CDS.70 | -
THRS: Threonine Synthase | H2O + O-phosphonato-L-homoserine(2-) => phosphate + L-threonine | cytoplasm | 4.2.3.1 | Gottschalkia_acidurici_9a__.RAST.CDS.69 | -
THRD_L: L-Threonine Deaminase | L-threonine => 2-Oxobutanoate + Ammonium | cytoplasm | 4.3.1.19 | Gottschalkia_acidurici_9a__.RAST.CDS.2533 | -
PGCDr: 3-Phospho-D-glycerateNAD+ 2-oxidoreductase | 3-Phospho-D-glycerate + NAD+ <=> 3-phosphonatooxypyruvate(3-) + H+ + NADH | cytoplasm | 1.1.1.95 | Gottschalkia_acidurici_9a__.RAST.CDS.592 | -
SPTc: serine-pyruvate aminotransferase | Pyruvate + L-serine <=> L-alanine + 3-hydroxypyruvate | cytoplasm | 2.6.1.51 | Gottschalkia_acidurici_9a__.RAST.CDS.2530 and unknown gene | -